Fructose and mannose metabolism in [Mollicutes] bacterium Phil14 (metagenomic species pangenome msp_1666)
Subsystem of Gut microbiome atlas model msp_1666, a genome-scale metabolic model of [Mollicutes] bacterium Phil14 (metagenomic species pangenome msp_1666). It holds 8 reactions.
The model file names no subsystems; reactions are grouped by the subsystem or pathway that their identifiers have in BiGG, VMH, KEGG or MetaCyc, so a group may be only a fragment of its pathway.

1. D-Glucitol:NAD+ 2-oxidoreductase (rxn00634), EC 1.1.1.14, 1.1.1.15
   NAD + Sorbitol <-> NADH + H+ + D-Fructose  (cytosol)

2. Protein-N(pai)-phosphohistidine:sugar N(pai)-phosphotransferase (rxn06348), EC 2.7.1.69
   H+ + D-Fructose + Protein N-pros-phosphohistidine -> D-fructose-1-phosphate + Protein histidine  (cytosol)

3. D-Fructose 1-phosphate D-glyceraldehyde-3-phosphate-lyase (rxn01870), EC 4.1.2.13
   D-fructose-1-phosphate -> Glycerone-phosphate + D-Glyceraldehyde  (cytosol)

4. L-Fuculose-1-phosphate lactaldehyde-lyase (rxn01620), EC 4.1.2.17
   L-Fuculose1-phosphate <-> Glycerone-phosphate + L-Lactaldehyde  (cytosol)

5. D-Mannose 6-phosphate 1,6-phosphomutase (rxn01329), EC 5.4.2.8
   D-mannose-6-phosphate <-> D-Mannose1-phosphate  (cytosol)

6. GTP:alpha-D-mannose-1-phosphate guanylyltransferase (rxn00641), EC 2.7.7.13
   GTP + D-Mannose1-phosphate <-> PPi + GDP-mannose  (cytosol)

7. GDPmannose 4,6-hydro-lyase (rxn00642), EC 4.2.1.47
   GDP-mannose -> H2O + GDP-4-dehydro-D-rhamnose  (cytosol)

8. D-sorbitol-6-phosphate:NAD 2-oxidoreductase (rxn03886), EC 1.1.1.140
   NAD + Sorbitol 6-phosphate <-> NADH + H+ + D-fructose-6-phosphate  (cytosol)